D-glycero-D-manno-heptose 7-phosphate biosynthesis in Helicobacter ailurogastricus

Class: Carbohydrate biosynthesis. Proteins placed by automatic annotation (unreviewed entries).

Sub-pathway: D-glycero-alpha-D-manno-heptose 7-phosphate and D-glycero-beta-D-manno-heptose 7-phosphate from sedoheptulose 7-phosphate
Step 1 of 1: D-sedoheptulose-7-phosphate isomerase (EC 5.3.1.28). Genes: gmhA (HAL011_06710, A0A0K2X3T7)
  2 D-sedoheptulose 7-phosphate = D-glycero-alpha-D-manno-heptose 7-phosphate + D-glycero-beta-D-manno-heptose 7-phosphate [RHEA:27489]
